UDP-N-acetyl-alpha-D-glucosamine biosynthesis in Mycolicibacterium rhodesiae

Class: Nucleotide-sugar biosynthesis. Proteins placed by automatic annotation (unreviewed entries).

Sub-pathway: UDP-N-acetyl-alpha-D-glucosamine from N-acetyl-alpha-D-glucosamine 1-phosphate
Step 1 of 1: UDP-N-acetylglucosamine diphosphorylase (EC 2.7.7.23); glucosamine-1-phosphate N-acetyltransferase (EC 2.3.1.157). Genes: glmU (BST42_23030, A0A1X0INQ9)
  N-acetyl-alpha-D-glucosamine 1-phosphate + UTP + H(+) = UDP-N-acetyl-alpha-D-glucosamine + diphosphate [RHEA:13509]
  alpha-D-glucosamine 1-phosphate + acetyl-CoA = N-acetyl-alpha-D-glucosamine 1-phosphate + CoA + H(+) [RHEA:13725]
